# Notch signaling pathway - Oncorhynchus masou masou (cherry salmon)
KEGG pathway omm04330
Organism: Oncorhynchus masou masou (cherry salmon) (Eukaryotes > Animals > Fishes > other Teleostei)
Genes are placed on KEGG's reference pathway by orthology. The organism may not use every step.
Class: Environmental Information Processing > Signal transduction

## Interactions and regulation (reference wiring, genes placed by orthology)
- Key: -> activation, -| inhibition, => induced expression, =| repressed expression, --- binding, -+- dissociation, ..> indirect effect, -/- lost interaction, ... state change.
- 135511932 [FNG] group (135511932 [FNG], 135523615 [FNG], 135535717 [FNG], 135535850 [FNG], 135535854 [FNG], 135554076 [FNG], 135555683 [FNG]) -> notch2/notch3/135556469 [NOTCH2] (inhibition)
- notch2/notch3/135556469 [NOTCH2] -> dtx2 group (dtx2, 135503982 [DTX], 135510652 [DTX], si:dkey-3h3.3, 135514182 [DTX], 135516361 [DTX], 135528517 [DTX], 135539901 [DTX], 135540336 [DTX], 135541867 [DTX], 135548867 [DTX])
- notch2/notch3/135556469 [NOTCH2] is linked to 135507155 [RBPSUH] via Notch intracellular domain
- 135507155 [RBPSUH] => 135503676 [HES1] group (135503676 [HES1], 135508308 [HES1], 135512548 [HES1], 135524745 [HES1], 135527380 [HES1], 135558150 [HES1], 135527547 [HES5], 135541101 [HES5], 135541103 [HES5])
- 135507155 [RBPSUH] --- 135557921 [SNW1]
- dlc/135526455 [DLL] -> notch2/notch3/135556469 [NOTCH2]
- 135508127 [JAG2]/135525791 [JAG2] -> notch2/notch3/135556469 [NOTCH2] (inhibition)
- adam17a/adam17b/135508399 [ADAM17] -> notch2/notch3/135556469 [NOTCH2]
- 135528190 [ITCH]/135541388 [ITCH] -| notch2/notch3/135556469 [NOTCH2] (ubiquitination)
- the complex of aph1b/zgc:114200/135532212 [APH1] + 135539413 [PSEN2] + ncstn -> notch2/notch3/135556469 [NOTCH2]
- crebbpa group (crebbpa, 135512007 [EP300], 135523712 [EP300], 135530118 [EP300], 135530311 [EP300], 135554195 [EP300], 135555566 [EP300], 135549621 [PCAF], 135551848 [PCAF], 135554035 [PCAF], 135555721 [PCAF]) -> 135507155 [RBPSUH]
- 135504334 [SPEN]/135539693 [SPEN]/135541554 [SPEN] -| 135507155 [RBPSUH]
- the complex of hdac1 group (hdac1, 135508313 [HDAC1_2], 135525975 [HDAC1_2], 135549506 [HDAC1_2], 135557503 [HDAC1_2]) + 135511058 [CTBP] group (135511058 [CTBP], 135511397 [CTBP], 135526158 [CTBP], 135526207 [CTBP], 135529953 [CTBP], 135530080 [CTBP], 135545660 [CTBP], 135545713 [CTBP], 135548770 [CTBP], 135551011 [CTBP]) -| 135507155 [RBPSUH]
- 135508308 [HES1] group (135503676 [HES1], 135508308 [HES1], 135512548 [HES1], 135524745 [HES1], 135527380 [HES1], 135558150 [HES1]) -| 135507155 [RBPSUH]
- the complex of hdac1 group + tle3a/135512807 [GRO]/135556502 [GRO] -| 135507155 [RBPSUH]
- the complex of hdac1 group + cirsr -| 135507155 [RBPSUH]
- 135527531 [ATXN1] -| 135507155 [RBPSUH]

## Genes
- 135511058: YLP motif-containing protein 1-like isoform X1 [K04496; EC 1.1.1.428]
- 135511397: uncharacterized protein LOC135511397 [K04496; EC 1.1.1.428]
- 135526158: C-terminal-binding protein 1 [K04496; EC 1.1.1.428]
- 135526207: C-terminal-binding protein 2-like isoform X1 [K04496; EC 1.1.1.428]
- 135529953: C-terminal-binding protein 2-like [K04496; EC 1.1.1.428]
- 135530080: uncharacterized protein LOC135530080 isoform X1 [K04496; EC 1.1.1.428]
- 135545660: C-terminal-binding protein 1 isoform X1 [K04496; EC 1.1.1.428]
- 135545713: C-terminal-binding protein 1 isoform X1 [K04496; EC 1.1.1.428]
- 135548770: C-terminal-binding protein 1-like isoform X1 [K04496; EC 1.1.1.428]
- 135551011: C-terminal-binding protein 2-like isoform X1 [K04496; EC 1.1.1.428]
- 135512807: transducin-like enhancer protein 4 isoform X1 [K04497]
- 135556502: transducin-like enhancer protein 4 isoform X1 [K04497]
- tle3a (135556767): transducin-like enhancer protein 3-A [K04497]
- 135512007: LOW QUALITY PROTEIN: histone acetyltransferase p300-like [K04498; EC 2.3.1.48]
- 135523712: LOW QUALITY PROTEIN: histone acetyltransferase p300-like [K04498; EC 2.3.1.48]
- 135530118: LOW QUALITY PROTEIN: histone lysine acetyltransferase CREBBP-like [K04498; EC 2.3.1.48]
- 135530311: LOW QUALITY PROTEIN: CREB-binding protein-like [K04498; EC 2.3.1.48]
- crebbpa (135535148): CREB-binding protein [K04498; EC 2.3.1.48]
- 135554195: histone acetyltransferase p300-like isoform X1 [K04498; EC 2.3.1.48]
- 135555566: histone acetyltransferase p300-like isoform X1 [K04498; EC 2.3.1.48]
- 135539413: presenilin 2 [K04522; EC 3.4.23.-]
- 135528190: E3 ubiquitin-protein ligase Itchy-like isoform X1 [K05632; EC 2.3.2.26]
- 135541388: E3 ubiquitin-protein ligase Itchy isoform X1 [K05632; EC 2.3.2.26]
- 135511932: beta-1,3-N-acetylglucosaminyltransferase radical fringe-like [K05948; EC 2.4.1.222]
- 135523615: beta-1,3-N-acetylglucosaminyltransferase radical fringe-like [K05948; EC 2.4.1.222]
- 135535717: beta-1,3-N-acetylglucosaminyltransferase lunatic fringe-like [K05948; EC 2.4.1.222]
- 135535850: beta-1,3-N-acetylglucosaminyltransferase manic fringe-like [K05948; EC 2.4.1.222]
- 135535854: beta-1,3-N-acetylglucosaminyltransferase manic fringe-like [K05948; EC 2.4.1.222]
- 135554076: beta-1,3-N-acetylglucosaminyltransferase lunatic fringe-like [K05948; EC 2.4.1.222]
- 135555683: beta-1,3-N-acetylglucosaminyltransferase lunatic fringe isoform X1 [K05948; EC 2.4.1.222]
- 135526455: delta-like protein A [K06051]
- dlc (135546159): delta-like protein C [K06051]
- 135507155: recombining binding protein suppressor of hairless-like isoform X1 [K06053]
- 135503676: transcription factor HES-4-B-like [K06054]
- 135508308: transcription factor HES-1-B-like [K06054]
- 135512548: transcription factor HES-1-like [K06054]
- 135524745: transcription factor HES-1-like [K06054]
- 135527380: transcription factor HES-4-B-like [K06054]
- 135558150: transcription factor HES-1-B-like [K06054]
- 135527547: transcription factor HES-5-like [K06055]
- 135541101: transcription factor HES-5-like [K06055]
- 135541103: transcription factor HES-5-like [K06055]
- 135503982: probable E3 ubiquitin-protein ligase DTX3 isoform X1 [K06058; EC 2.3.2.27]
- 135510652: LOW QUALITY PROTEIN: E3 ubiquitin-protein ligase DTX4-like [K06058; EC 2.3.2.27]
- si:dkey-3h3.3 (135513700): (RefSeq) E3 ubiquitin-protein ligase DTX3L isoform X1 [K06058; EC 2.3.2.27]
- 135514182: E3 ubiquitin-protein ligase DTX1-like [K06058; EC 2.3.2.27]
- 135516361: LOW QUALITY PROTEIN: E3 ubiquitin-protein ligase DTX4-like [K06058; EC 2.3.2.27]
- 135528517: probable E3 ubiquitin-protein ligase DTX3 isoform X1 [K06058; EC 2.3.2.27]
- 135539901: E3 ubiquitin-protein ligase DTX3L-like isoform X1 [K06058; EC 2.3.2.27]
- 135540336: E3 ubiquitin-protein ligase DTX1-like [K06058; EC 2.3.2.27]
- 135541867: E3 ubiquitin-protein ligase DTX3L-like isoform X1 [K06058; EC 2.3.2.27]
- 135548867: probable E3 ubiquitin-protein ligase DTX2 isoform X1 [K06058; EC 2.3.2.27]
- dtx2 (135550908): (RefSeq) LOW QUALITY PROTEIN: probable E3 ubiquitin-protein ligase DTX2 [K06058; EC 2.3.2.27]
- 135508399: disintegrin and metalloproteinase domain-containing protein 17-like [K06059; EC 3.4.24.86]
- adam17a (135526052): (RefSeq) disintegrin and metalloproteinase domain-containing protein 17a [K06059; EC 3.4.24.86]
- adam17b (135557448): (RefSeq) disintegrin and metalloproteinase domain-containing protein 17 [K06059; EC 3.4.24.86]
- 135549621: histone acetyltransferase KAT2B-like isoform X1 [K06062; EC 2.3.1.48]
- 135551848: histone acetyltransferase KAT2B isoform X1 [K06062; EC 2.3.1.48]
- 135554035: histone acetyltransferase KAT2A [K06062; EC 2.3.1.48]
- 135555721: histone acetyltransferase KAT2A-like [K06062; EC 2.3.1.48]
- 135557921: SNW domain-containing protein 1 [K06063]
- cirsr (135547235): CBF1 interacting corepressor [K06066]
- 135508313: probable histone deacetylase 1-B [K06067; EC 3.5.1.98]
- 135525975: histone deacetylase 1 [K06067; EC 3.5.1.98]
- 135549506: probable histone deacetylase 1-B [K06067; EC 3.5.1.98]
- hdac1 (135551687): LOW QUALITY PROTEIN: histone deacetylase 1 [K06067; EC 3.5.1.98]
- 135557503: histone deacetylase 2 [K06067; EC 3.5.1.98]
- ncstn (135559010): nicastrin [K06171]
- zgc:114200 (135518372): gamma-secretase subunit APH-1 [K06172]
- aph1b (135532210): gamma-secretase subunit APH-1 [K06172]
- 135532212: gamma-secretase subunit APH-1 [K06172]
- notch2 (135512840): Notch 2 [K20994]
- 135556469: Notch 2 [K20994]
- notch3 (135554161): Notch 3 [K20995]
- 135508127: protein jagged-2-like isoform X1 [K21635]
- 135525791: protein jagged-2-like isoform X1 [K21635]
- 135527531: ataxin-1-like [K23616]
- 135504334: LOW QUALITY PROTEIN: msx2-interacting protein-like [K25100]
- 135539693: msx2-interacting protein-like isoform X1 [K25100]
- 135541554: LOW QUALITY PROTEIN: msx2-interacting protein-like [K25100]
